L-valine degradation in Altererythrobacter ishigakiensis

Class: Amino-acid degradation. Proteins placed by automatic annotation (unreviewed entries).

Member: 3-hydroxyisobutyrate dehydrogenase (EC 1.1.1.31). Genes: JN10_0597 (A0A562UTN5)
  3-hydroxy-2-methylpropanoate + NAD(+) = 2-methyl-3-oxopropanoate + NADH + H(+) [RHEA:17681]
